alpha-Linolenic acid metabolism in Qaidamihabitans albus
Subsystem of 2795733.3 (emmamglass/ProbioticsAndWomensHealth), a genome-scale metabolic model of Qaidamihabitans albus. It holds 6 reactions and 8 genes.
The model file names no subsystems; reactions are grouped by the subsystem or pathway that their identifiers have in BiGG, VMH, KEGG or MetaCyc, so a group may be only a fragment of its pathway.
The model names genes by KEGG entries, such as bbh:BN112_2364. These are probably homologs, not this organism's own genes.

1. rxn07689, EC 2.3.1.16
   (+)-7-Isojasmonic acid CoA + Acetyl-CoA <-> 3-Oxo-OPC4-CoA + CoA  (cytosol)
   Genes: bbh:BN112_2364 or aja:AJAP_33145 or amyy:YIM_31060 or nad:NCTC11293_03554 or nfa:NFA_35170 or amq:AMETH_1177

2. rxn07681, EC 2.3.1.16
   OPC6-CoA + Acetyl-CoA <-> 3-Oxo-OPC8-CoA + CoA  (cytosol)
   Genes: bbh:BN112_2364 or aja:AJAP_33145 or amyy:YIM_31060 or nad:NCTC11293_03554 or nfa:NFA_35170 or amq:AMETH_1177

3. rxn07685, EC 2.3.1.16
   OPC4-CoA + Acetyl-CoA <-> 3-Oxo-OPC6-CoA + CoA  (cytosol)
   Genes: bbh:BN112_2364 or aja:AJAP_33145 or amyy:YIM_31060 or nad:NCTC11293_03554 or nfa:NFA_35170 or amq:AMETH_1177

4. rxn07686, EC 1.3.3.6
   FAD + OPC4-CoA <-> trans-2-Enoyl-OPC4-CoA + FADH2  (cytosol)
   Genes: pmad:BAY61_26630 or cdo:CDOO_09020

5. rxn07678, EC 1.3.3.6
   OPC8-CoA + FAD <-> trans-2-Enoyl-OPC8-CoA + FADH2  (cytosol)
   Genes: pmad:BAY61_26630 or cdo:CDOO_09020

6. rxn07682, EC 1.3.3.6
   FAD + OPC6-CoA <-> trans-2-Enoyl-OPC6-CoA + FADH2  (cytosol)
   Genes: pmad:BAY61_26630 or cdo:CDOO_09020

Genes: bbh:BN112_2364, aja:AJAP_33145, amyy:YIM_31060, nad:NCTC11293_03554, nfa:NFA_35170, amq:AMETH_1177, pmad:BAY61_26630, cdo:CDOO_09020